Coenzyme metabolism > iron-sulfur cluster assembly machinery > cytosolic CIA system > assembly phase
Brassica rapa, MapMan bin assignment (PLAZA 5.0)

Identifier: 7.11.3.1
Parent bin: Coenzyme metabolism > iron-sulfur cluster assembly machinery > cytosolic CIA system
Child terms with annotated genes: Coenzyme metabolism > iron-sulfur cluster assembly machinery > cytosolic CIA system > assembly phase > electron donor complex (3); Coenzyme metabolism > iron-sulfur cluster assembly machinery > cytosolic CIA system > assembly phase > scaffold protein (NBP35) (2)

Coenzyme metabolism > iron-sulfur cluster assembly machinery > cytosolic CIA system > assembly phase > electron donor complex (3):
- BraA03t10207Z
- BraA03t12457Z
- BraA10t44179Z

Coenzyme metabolism > iron-sulfur cluster assembly machinery > cytosolic CIA system > assembly phase > scaffold protein (NBP35) (2):
- BraA01t03571Z
- BraA05t21810Z
